Pathway: Thiamine metabolism - Streptomyces lunaelactis
KEGG pathway slk00730
Organism: Streptomyces lunaelactis (Prokaryotes > Bacteria > Actinomycetota > Streptomyces)
The steps and any description are KEGG's general ones. This genome's genes are matched to them by orthology.
Class: Metabolism > Metabolism of cofactors and vitamins

## Thiamine biosynthesis, archaea, AIR (+ NAD+) => TMP/TPP (module M00896, complete in this genome)
(1) Glycine + NAD+ => ADP-5-ethyl-4-methylthiazole-2-carboxylate. NAD+ + Glycine + Hydrogen sulfide <=> Nicotinamide + ADP-5-ethyl-4-methylthiazole-2-carboxylate + 3 H2O (R12026, EC 2.4.2.59). Catalysed by sulfide-dependent adenosine diphosphate thiazole synthase: SLUN_34370.
(2) ADP-5-ethyl-4-methylthiazole-2-carboxylate => 2-(2-Carboxy-4-methylthiazol-5-yl)ethyl phosphate. Reaction R10711. No gene is listed for this step.
(3) New starting compound: Aminoimidazole ribotide => 4-Amino-2-methyl-5-(phosphooxymethyl)pyrimidine. Aminoimidazole ribotide + S-Adenosyl-L-methionine <=> 4-Amino-2-methyl-5-(phosphooxymethyl)pyrimidine + 5'-Deoxyadenosine + L-Methionine + Formate + CO (R03472, EC 4.1.99.17). Catalysed by phosphomethylpyrimidine synthase: SLUN_19705.
(4) 4-Amino-2-methyl-5-(phosphooxymethyl)pyrimidine => 4-Amino-5-hydroxymethyl-2-methylpyrimidine diphosphate. ATP + 4-Amino-2-methyl-5-(phosphooxymethyl)pyrimidine <=> ADP + 4-Amino-5-hydroxymethyl-2-methylpyrimidine diphosphate (R04509, EC 2.7.4.7). Catalysed by hydroxymethylpyrimidine/phosphomethylpyrimidine kinase: thiD (SLUN_28240).
(5) 4-Amino-5-hydroxymethyl-2-methylpyrimidine diphosphate + 2-(2-Carboxy-4-methylthiazol-5-yl)ethyl phosphate => Thiamin monophosphate. 4-Amino-5-hydroxymethyl-2-methylpyrimidine diphosphate + 2-(2-Carboxy-4-methylthiazol-5-yl)ethyl phosphate <=> Thiamin monophosphate + Diphosphate + CO2 (R10712, EC 2.5.1.3). Catalysed by thiamine-phosphate pyrophosphorylase: SLUN_10320.
(6) Thiamin monophosphate => Thiamin diphosphate. ATP + Thiamin monophosphate <=> ADP + Thiamin diphosphate (R00617, EC 2.7.4.16). Catalysed by thiamine-monophosphate kinase: SLUN_28235.

## Thiamine salvage pathway, HMP/HET => TMP (module M00899, partly present)
(1) 5-(2-Hydroxyethyl)-4-methylthiazole => 4-Methyl-5-(2-phosphooxyethyl)thiazole. Reaction R04448. No gene is listed for this step.
(2) New starting compound: 4-Amino-5-hydroxymethyl-2-methylpyrimidine => 4-Amino-2-methyl-5-(phosphooxymethyl)pyrimidine. ATP + 4-Amino-5-hydroxymethyl-2-methylpyrimidine <=> ADP + 4-Amino-2-methyl-5-(phosphooxymethyl)pyrimidine (R03471, EC 2.7.1.49). Catalysed by hydroxymethylpyrimidine/phosphomethylpyrimidine kinase: thiD.
(3) 4-Amino-2-methyl-5-(phosphooxymethyl)pyrimidine => 4-Amino-5-hydroxymethyl-2-methylpyrimidine diphosphate. Reaction R04509 (thiD), as in step 4 of module M00896.
(4) 4-Amino-5-hydroxymethyl-2-methylpyrimidine diphosphate + 4-Methyl-5-(2-phosphooxyethyl)thiazole => Thiamin monophosphate. 4-Amino-5-hydroxymethyl-2-methylpyrimidine diphosphate + 4-Methyl-5-(2-phosphooxyethyl)thiazole <=> Diphosphate + Thiamin monophosphate (R03223, EC 2.5.1.3). Catalysed by thiamine-phosphate pyrophosphorylase: SLUN_10320.

## Further reactions
- Glycine => Iminoglycine. Glycine + Oxygen <=> Iminoglycine + Hydrogen peroxide (R07463, EC 1.4.3.19). Catalysed by glycine oxidase: thiO (SLUN_10340).
- Thiamin monophosphate => Thiamine. Thiamin monophosphate + H2O <=> Thiamine + Orthophosphate (R02135, EC 3.1.3.100). Catalysed by ribosome biogenesis GTPase / thiamine phosphate phosphatase: rsgA (SLUN_26430), rsgA (SLUN_31330).
- Thiamin diphosphate => Thiamin monophosphate. Thiamin diphosphate + H2O <=> Thiamin monophosphate + Orthophosphate (R00615, EC 3.6.1.-). Catalysed by ribosome biogenesis GTPase / thiamine phosphate phosphatase: rsgA.
- Thiamin diphosphate => Thiamin triphosphate. Thiamin diphosphate + ADP <=> Thiamin triphosphate + AMP (R11319, EC 2.7.4.3). Catalysed by adenylate kinase: SLUN_23955.
- Thiamine => 4-Amino-5-hydroxymethyl-2-methylpyrimidine + 5-(2-Hydroxyethyl)-4-methylthiazole. Thiamine + H2O <=> 4-Amino-5-hydroxymethyl-2-methylpyrimidine + 5-(2-Hydroxyethyl)-4-methylthiazole + H+ (R02133, EC 3.5.99.2). Catalysed by thiaminase (transcriptional activator TenA): SLUN_33685.
- 4-Amino-5-aminomethyl-2-methylpyrimidine => 4-Amino-5-hydroxymethyl-2-methylpyrimidine. 4-Amino-5-aminomethyl-2-methylpyrimidine + H2O <=> 4-Amino-5-hydroxymethyl-2-methylpyrimidine + Ammonia (R09993, EC 3.5.99.2). Catalysed by thiaminase (transcriptional activator TenA): SLUN_33685.
- D-Glyceraldehyde 3-phosphate + Pyruvate => 1-Deoxy-D-xylulose 5-phosphate. Pyruvate + D-Glyceraldehyde 3-phosphate <=> 1-Deoxy-D-xylulose 5-phosphate + CO2 (R05636, EC 2.2.1.7). Catalysed by 1-deoxy-D-xylulose-5-phosphate synthase: dxs (SLUN_30635), dxs (SLUN_34195).
- [Enzyme]-cysteine + L-Cysteine => [Enzyme]-S-sulfanylcysteine. [Enzyme]-cysteine + L-Cysteine <=> [Enzyme]-S-sulfanylcysteine + L-Alanine (R07460, EC 2.8.1.7). Catalysed by cysteine desulfurase: SLUN_10565, SLUN_27790, SLUN_37995.

## Modules complete in this genome
- Thiamine biosynthesis, archaea, AIR (+ NAD+) => TMP/TPP (M00896)
